# Porphyrin metabolism - Niallia tiangongensis
KEGG pathway ntgc00860
Organism: Niallia tiangongensis (Prokaryotes > Bacteria > Bacilli > Niallia)
The steps and any description are KEGG's general ones. This genome's genes are matched to them by orthology.
Class: Metabolism > Metabolism of cofactors and vitamins

Porphyrins are a group of chemical compounds with the backbone ring structure consisting of four linked pyrrole units. Metal complexes of porphyrins, as well as those of corrinoids with the one-carbon shorter ring structure, play important biological roles. They include iron-containing heme, magnesium-containing chlorophyll, nickel-containing coenzyme F430 and cobalt-containing cobamide (such as vitamin B12 coenzyme) as shown in this map.

## Heme biosynthesis, bacteria, glutamyl-tRNA => coproporphyrin III => heme (module M00926, complete in this genome)
1. L-Glutamyl-tRNA(Glu) => (S)-4-Amino-5-oxopentanoate. L-Glutamyl-tRNA(Glu) + NADPH + H+ <=> (S)-4-Amino-5-oxopentanoate + tRNA(Glu) + NADP+ (R04109, EC 1.2.1.70). Catalysed by glutamyl-tRNA reductase: hemA (AB3U99_16690).
2. (S)-4-Amino-5-oxopentanoate => 5-Aminolevulinate. 5-Aminolevulinate <=> (S)-4-Amino-5-oxopentanoate (R02272, EC 5.4.3.8). Catalysed by glutamate-1-semialdehyde 2,1-aminomutase: AB3U99_04715, hemL (AB3U99_16665).
3. 5-Aminolevulinate => Porphobilinogen. 2 5-Aminolevulinate <=> Porphobilinogen + 2 H2O (R00036, EC 4.2.1.24). Catalysed by porphobilinogen synthase: hemB (AB3U99_16670).
4. Porphobilinogen => Hydroxymethylbilane. 4 Porphobilinogen + H2O <=> Hydroxymethylbilane + 4 Ammonia (R00084, EC 2.5.1.61). Catalysed by hydroxymethylbilane synthase: hemC (AB3U99_16680).
5. Hydroxymethylbilane => Uroporphyrinogen III. Hydroxymethylbilane <=> Uroporphyrinogen III + H2O (R03165, EC 4.2.1.75). Catalysed by uroporphyrinogen-III synthase: AB3U99_16675; uroporphyrinogen III methyltransferase / synthase: cobA (AB3U99_07655).
6. Uroporphyrinogen III => Coproporphyrinogen III. Uroporphyrinogen III <=> Coproporphyrinogen III + 4 CO2 (R03197, EC 4.1.1.37). Catalysed by uroporphyrinogen decarboxylase: hemE (AB3U99_06170).
7. Coproporphyrinogen III => Coproporphyrin III. Coproporphyrinogen III + 3 Oxygen <=> Coproporphyrin III + 3 Hydrogen peroxide (R04178, EC 1.3.3.15). Catalysed by protoporphyrinogen/coproporphyrinogen III oxidase: AB3U99_01880.
8. Coproporphyrin III => Fe-coproporphyrin III. Fe-coproporphyrin III + 2 H+ <=> Coproporphyrin III + Fe2+ (R11329, EC 4.99.1.9). Catalysed by protoporphyrin/coproporphyrin ferrochelatase: hemH (AB3U99_06175).
9. Fe-coproporphyrin III => Heme. Fe-coproporphyrin III + 2 Hydrogen peroxide <=> Heme + 2 CO2 + 4 H2O (R11522, EC 1.3.98.5). Catalysed by hydrogen peroxide-dependent heme synthase: hemQ (AB3U99_22840).

## Siroheme biosynthesis, glutamyl-tRNA => siroheme (module M00846, complete in this genome)
1. L-Glutamyl-tRNA(Glu) => (S)-4-Amino-5-oxopentanoate. Reaction R04109 (hemA), as in step 1 of module M00926.
2. (S)-4-Amino-5-oxopentanoate => 5-Aminolevulinate. Reaction R02272 (AB3U99_04715, hemL), as in step 2 of module M00926.
3. 5-Aminolevulinate => Porphobilinogen. Reaction R00036 (hemB), as in step 3 of module M00926.
4. Porphobilinogen => Hydroxymethylbilane. Reaction R00084 (hemC), as in step 4 of module M00926.
5. Hydroxymethylbilane => Uroporphyrinogen III. Reaction R03165 (AB3U99_16675, cobA), as in step 5 of module M00926.
6. Uroporphyrinogen III => Precorrin 2. 2 S-Adenosyl-L-methionine + Uroporphyrinogen III <=> 2 S-Adenosyl-L-homocysteine + Precorrin 2 (R03194, EC 2.1.1.107). Catalysed by uroporphyrin-III C-methyltransferase: cobA (AB3U99_01590); uroporphyrinogen III methyltransferase / synthase: cobA.
7. Precorrin 2 => Sirohydrochlorin. Precorrin 2 + NAD+ <=> Sirohydrochlorin + NADH + H+ (R03947, EC 1.3.1.76). Catalysed by precorrin-2 dehydrogenase: AB3U99_01600.
8. Sirohydrochlorin => Siroheme. Siroheme + 2 H+ <=> Fe2+ + Sirohydrochlorin (R02864, EC 4.99.1.4). Catalysed by sirohydrochlorin ferrochelatase: AB3U99_01595.

## Heme biosynthesis, plants and bacteria, glutamate => heme (module M00121, partly present)
1. L-Glutamate => L-Glutamyl-tRNA(Glu). Reaction R05578. No gene is listed for this step.
2. L-Glutamyl-tRNA(Glu) => (S)-4-Amino-5-oxopentanoate. Reaction R04109 (hemA), as in step 1 of module M00926.
3. (S)-4-Amino-5-oxopentanoate => 5-Aminolevulinate. Reaction R02272 (AB3U99_04715, hemL), as in step 2 of module M00926.
4. 5-Aminolevulinate => Porphobilinogen. Reaction R00036 (hemB), as in step 3 of module M00926.
5. Porphobilinogen => Hydroxymethylbilane. Reaction R00084 (hemC), as in step 4 of module M00926.
6. Hydroxymethylbilane => Uroporphyrinogen III. Reaction R03165 (AB3U99_16675, cobA), as in step 5 of module M00926.
7. Uroporphyrinogen III => Coproporphyrinogen III. Reaction R03197 (hemE), as in step 6 of module M00926.
8. Coproporphyrinogen III => Protoporphyrinogen IX. Coproporphyrinogen III + 2 S-Adenosyl-L-methionine <=> Protoporphyrinogen IX + 2 CO2 + 2 L-Methionine + 2 5'-Deoxyadenosine (R06895, EC 1.3.98.3). Catalysed by oxygen-independent coproporphyrinogen III oxidase: AB3U99_06035, hemW (AB3U99_15975).
9. Protoporphyrinogen IX => Protoporphyrin. Protoporphyrinogen IX + 3 Oxygen <=> Protoporphyrin + 3 Hydrogen peroxide (R03222, EC 1.3.3.4). Catalysed by protoporphyrinogen/coproporphyrinogen III oxidase: AB3U99_01880.
10. Protoporphyrin => Heme. Protoporphyrin + Fe2+ <=> Heme + 2 H+ (R00310, EC 4.98.1.1). Catalysed by protoporphyrin/coproporphyrin ferrochelatase: hemH.

## Cobalamin biosynthesis, cobyrinate a,c-diamide => cobalamin (module M00122, partly present)
1. Cob(II)yrinate a,c diamide => Adenosyl cobyrinate a,c diamide. 2 ATP + 2 Cob(II)yrinate a,c diamide + [Reduced NADPH---hemoprotein reductase] <=> 2 Triphosphate + 2 Adenosyl cobyrinate a,c diamide + [Oxidized NADPH---hemoprotein reductase] (R12184, EC 2.5.1.17). Catalysed by cob(I)alamin adenosyltransferase: AB3U99_02170.
2. Adenosyl cobyrinate a,c diamide => Adenosyl cobyrinate hexaamide. Adenosyl cobyrinate a,c diamide + 4 L-Glutamine + 4 ATP + 4 H2O <=> Adenosyl cobyrinate hexaamide + 4 L-Glutamate + 4 Orthophosphate + 4 ADP (R05225, EC 6.3.5.10). Catalysed by adenosylcobyric acid synthase: AB3U99_02150.
3. Adenosyl cobyrinate hexaamide => Adenosyl cobinamide. ATP + Adenosyl cobyrinate hexaamide + (R)-1-Aminopropan-2-ol <=> ADP + Orthophosphate + Adenosyl cobinamide (R07302, EC 6.3.1.10). Catalysed by adenosylcobinamide-phosphate synthase: cbiB (AB3U99_02135).
4. Adenosyl cobinamide => Adenosyl cobinamide phosphate. Adenosyl cobinamide + ATP <=> Adenosyl cobinamide phosphate + ADP (R05221, EC 2.7.1.156). Catalysed by adenosylcobinamide kinase / adenosylcobinamide-phosphate guanylyltransferase: AB3U99_02145. Alternatively: Adenosyl cobinamide + GTP <=> Adenosyl cobinamide phosphate + GDP (R06558, EC 2.7.1.156). Catalysed by adenosylcobinamide kinase / adenosylcobinamide-phosphate guanylyltransferase: AB3U99_02145.
  Alternative to steps 3-4: Adenosyl cobyrinate hexaamide => Adenosyl cobinamide phosphate. Adenosyl cobyrinate hexaamide + D-1-Aminopropan-2-ol O-phosphate + ATP <=> Adenosyl cobinamide phosphate + ADP + Orthophosphate (R06529, EC 6.3.1.10). Catalysed by adenosylcobinamide-phosphate synthase: cbiB.
5. Adenosyl cobinamide phosphate => Adenosine-GDP-cobinamide. Adenosyl cobinamide phosphate + GTP <=> Adenosine-GDP-cobinamide + Diphosphate (R05222, EC 2.7.7.62). Catalysed by adenosylcobinamide kinase / adenosylcobinamide-phosphate guanylyltransferase: AB3U99_02145.
6. New starting compound: Dimethylbenzimidazole => N1-(5-Phospho-alpha-D-ribosyl)-5,6-dimethylbenzimidazole. Reaction R04148. No gene is listed for this step.
7. N1-(5-Phospho-alpha-D-ribosyl)-5,6-dimethylbenzimidazole => alpha-Ribazole. N1-(5-Phospho-alpha-D-ribosyl)-5,6-dimethylbenzimidazole + H2O <=> alpha-Ribazole + Orthophosphate (R04594, EC 3.1.3.73). Catalysed by alpha-ribazole phosphatase: AB3U99_02160.
8. Adenosine-GDP-cobinamide + alpha-Ribazole => Cobamide coenzyme. Cobamide coenzyme + GMP <=> Adenosine-GDP-cobinamide + alpha-Ribazole (R05223, EC 2.7.8.26). Catalysed by adenosylcobinamide-GDP ribazoletransferase: cobS (AB3U99_02155).

## Further reactions
  Cob(I)yrinate a,c diamide => Adenosyl cobyrinate a,c diamide. Cob(I)yrinate a,c diamide + ATP <=> Adenosyl cobyrinate a,c diamide + Triphosphate (R05220, EC 2.5.1.17). Catalysed by cob(I)alamin adenosyltransferase: AB3U99_02170.
  Uroporphyrinogen I => Coproporphyrinogen I. Uroporphyrinogen I <=> Coproporphyrinogen I + 4 CO2 (R04972, EC 4.1.1.37). Catalysed by uroporphyrinogen decarboxylase: hemE.
  Heme => Heme O. Heme + H2O + trans,trans-Farnesyl diphosphate <=> Heme O + Diphosphate (R07411, EC 2.5.1.141). Catalysed by heme o synthase: cyoE (AB3U99_09180).
  Cob(I)alamin => Cobamide coenzyme. ATP + Cob(I)alamin <=> Triphosphate + Cobamide coenzyme (R01492, EC 2.5.1.17). Catalysed by cob(I)alamin adenosyltransferase: AB3U99_02170.
  L-Threonine O-3-phosphate => D-1-Aminopropan-2-ol O-phosphate. L-Threonine O-3-phosphate <=> D-1-Aminopropan-2-ol O-phosphate + CO2 (R06530, EC 4.1.1.81). Catalysed by threonine-phosphate decarboxylase: cobD (AB3U99_02140).
  Cobinamide => Adenosyl cobinamide. ATP + Cobinamide <=> Triphosphate + Adenosyl cobinamide (R07268, EC 2.5.1.17). Catalysed by cob(I)alamin adenosyltransferase: AB3U99_02170.

## Modules complete in this genome
  Siroheme biosynthesis, glutamyl-tRNA => siroheme (M00846)
  Heme biosynthesis, bacteria, glutamyl-tRNA => coproporphyrin III => heme (M00926)
